EMBL GEMs Photobacterium aquae CGMCC 1 12159: NAD Metabolism
Organism: Photobacterium aquae CGMCC 1 12159
4 reactions and 2 genes.
The model file names no subsystems; reactions are grouped by the subsystem or pathway that their identifiers have in BiGG, VMH, KEGG or MetaCyc, so a group may be only a fragment of its pathway.

- ATP + Deamino-NAD+ + L-Glutamine + H2O -> AMP + L-Glutamate + H+ + NAD+ + Diphosphate in the cytosol. Nicotinate-mononucleotide adenylyltransferase (EC 6.3.5.1), encoded by WP_047880588.1.
- H2O + NMN -> Phosphate + N Ribosylnicotinamide C11H15N2O5 in the cytosol. Nicotinamide ribonucleotide phosphohydrolase (EC 3.1.3.5), encoded by WP_047877331.1.
- H+ + Nicotinate + Alpha-D-Ribose 1-phosphate -> Phosphate + Nicotinate D-ribonucleoside in the cytosol. Nucleotide phosphatase (EC 2.4.2.1), no gene assigned.
- ATP + Nicotinate D-ribonucleoside -> ADP + H+ + Nicotinate D-ribonucleotide in the cytosol. Nicotinate D-ribonucleotide synthase (ATP) (EC 2.7.1.173), encoded by WP_047877331.1.

Genes: WP_047880588.1, WP_047877331.1